Organism: Cenchrus purpureus
Source: MapMan bin assignment (PLAZA 5.0)

Porphobilinogen synthase (3):
GWHGAORA028894, GWHGAORA057661, GWHGAORA057666

Porphobilinogen deaminase (7):
GWHGAORA015481, GWHGAORA014804, GWHGAORA023970, GWHGAORA014790, GWHGAORA015542, GWHGAORA058505, GWHGAORA058485

Synthase (4):
GWHGAORA054824, GWHGAORA026490, GWHGAORA022408, GWHGAORA062188

MapMan bin: Coenzyme metabolism > tetrapyrrol biosynthesis > uroporphyrinogen III formation
Identifier: 7.12.2
Parent bin: Coenzyme metabolism > tetrapyrrol biosynthesis
Child terms with annotated genes: Coenzyme metabolism > tetrapyrrol biosynthesis > uroporphyrinogen III formation > porphobilinogen synthase (3); Coenzyme metabolism > tetrapyrrol biosynthesis > uroporphyrinogen III formation > porphobilinogen deaminase (7); Coenzyme metabolism > tetrapyrrol biosynthesis > uroporphyrinogen III formation > uroporphyrinogen III synthase (4)
